MapMan bin: Protein translocation > endoplasmic reticulum > GET post-translational insertion system > component GET3
Species: Vanilla planifolia
Database: MapMan bin assignment (PLAZA 5.0)
Identifier: 23.3.2.1
Parent bin: Protein translocation > endoplasmic reticulum > GET post-translational insertion system

Genes assigned to this bin (1):
- HPP92_022606
